Membrane Lipid Metabolism in Chryseobacterium scophthalmum DSM 16779
Subsystem of EMBL GEMs Chryseobacterium scophthalmum DSM 16779, a genome-scale metabolic model of Chryseobacterium scophthalmum DSM 16779. It holds 45 reactions and 23 genes.
The model file names no subsystems; reactions are grouped by the subsystem or pathway that their identifiers have in BiGG, VMH, KEGG or MetaCyc, so a group may be only a fragment of its pathway.

1. Acetyl-CoA acyltransferase (hexadecanoyl-CoA), (r) (ACACT8r)
   3-Oxooctadecanoyl-CoA + Coenzyme A ⇌ Acetyl-CoA + Palmitoyl-CoA (n-C16:0CoA)  (cytosol)

2. Acetyl-CoA C-acetyltransferase (ACACT1r), EC 2.3.1.9
   2 Acetyl-CoA ⇌ Acetoacetyl-CoA + Coenzyme A  (cytosol)
   Genes: WP_074228605.1 or WP_074229083.1 or WP_074231967.1

3. 3-hydroxyacyl-CoA dehydrogenase (acetoacetyl-CoA) (HACD1), EC 1.1.1.35
   Acetoacetyl-CoA + H+ + Nicotinamide adenine dinucleotide - reduced ⇌ (S)-3-Hydroxybutanoyl-CoA + Nicotinamide adenine dinucleotide  (cytosol)
   Genes: WP_074231695.1

4. 3-hydroxyacyl-CoA dehydratase (3-hydroxybutanoyl-CoA) (ECOAH1), EC 4.2.1.55
   (S)-3-Hydroxybutanoyl-CoA ⇌ Crotonoyl-CoA + H2O  (cytosol)
   Genes: WP_074230346.1

5. Acyl-CoA dehydrogenase (butanoyl-CoA) (ACOAD1f), EC 1.3.99.3
   Butanoyl-CoA + Flavin adenine dinucleotide oxidized ⇌ Crotonoyl-CoA + Flavin adenine dinucleotide reduced  (cytosol)
   Genes: WP_074231616.1

6. Acetyl-CoA C-acyltransferase (butanoyl-CoA) (r) (ACACT2r), EC 2.3.1.9
   Acetyl-CoA + Butanoyl-CoA ⇌ 3-Oxohexanoyl-CoA + Coenzyme A  (cytosol)
   Genes: WP_074228605.1

7. 3-hydroxyacyl-CoA dehydrogenase (3-oxohexanoyl-CoA) (HACD2), EC 1.1.1.35
   3-Oxohexanoyl-CoA + H+ + Nicotinamide adenine dinucleotide - reduced ⇌ (S)-3-Hydroxyhexanoyl-CoA + Nicotinamide adenine dinucleotide  (cytosol)
   Genes: WP_074228609.1 or WP_074231695.1

8. 3-hydroxyacyl-CoA dehydratase (3-hydroxyhexanoyl-CoA) (ECOAH2), EC 4.2.1.74
   (S)-3-Hydroxyhexanoyl-CoA ⇌ H2O + Trans-Hex-2-enoyl-CoA  (cytosol)
   Genes: WP_074230346.1

9. Acyl-CoA dehydrogenase (hexanoyl-CoA) (ACOAD2f), EC 1.3.99.3
   Flavin adenine dinucleotide oxidized + Hexanoyl-CoA (n-C6:0CoA) ⇌ Flavin adenine dinucleotide reduced + Trans-Hex-2-enoyl-CoA  (cytosol)
   Genes: WP_074231616.1

10. Acetyl-CoA C-acyltransferase (hexanoyl-CoA) (r) (ACACT3r), EC 2.3.1.9
   Acetyl-CoA + Hexanoyl-CoA (n-C6:0CoA) ⇌ 3-Oxooctanoyl-CoA + Coenzyme A  (cytosol)
   Genes: WP_074228605.1

11. 3-hydroxyacyl-CoA dehydrogenase (3-oxooctanoyl-CoA) (HACD3), EC 1.1.1.35
   3-Oxooctanoyl-CoA + H+ + Nicotinamide adenine dinucleotide - reduced ⇌ (S)-3-Hydroxyoctanoyl-CoA + Nicotinamide adenine dinucleotide  (cytosol)
   Genes: WP_074228609.1 or WP_074231695.1

12. 3-hydroxyacyl-CoA dehydratase (3-hydroxyoctanoyl-CoA) (ECOAH3), EC 4.2.1.74
   (S)-3-Hydroxyoctanoyl-CoA ⇌ H2O + Trans-Oct-2-enoyl-CoA  (cytosol)
   Genes: WP_074230346.1

13. Acyl-CoA dehydrogenase (octanoyl-CoA) (ACOAD3f), EC 1.3.99.3
   Flavin adenine dinucleotide oxidized + Octanoyl-CoA (n-C8:0CoA) ⇌ Flavin adenine dinucleotide reduced + Trans-Oct-2-enoyl-CoA  (cytosol)
   Genes: WP_074231616.1

14. Acetyl-CoA C-acyltransferase (octanoyl-CoA) (r) (ACACT4r), EC 2.3.1.9
   Acetyl-CoA + Octanoyl-CoA (n-C8:0CoA) ⇌ 3-Oxodecanoyl-CoA + Coenzyme A  (cytosol)
   Genes: WP_074228605.1

15. 3-hydroxyacyl-CoA dehydrogenase (3-oxodecanoyl-CoA) (HACD4), EC 1.1.1.35
   3-Oxodecanoyl-CoA + H+ + Nicotinamide adenine dinucleotide - reduced ⇌ (S)-3-Hydroxydecanoyl-CoA + Nicotinamide adenine dinucleotide  (cytosol)
   Genes: WP_074228609.1 or WP_074231695.1

16. 3-hydroxyacyl-CoA dehydratase (3-hydroxydecanoyl-CoA) (ECOAH4), EC 4.2.1.74
   (S)-3-Hydroxydecanoyl-CoA ⇌ Trans-Dec-2-enoyl-CoA + H2O  (cytosol)
   Genes: WP_074230346.1

17. Acyl-CoA dehydrogenase (decanoyl-CoA) (ACOAD4f), EC 1.3.99.3
   Decanoyl-CoA (n-C10:0CoA) + Flavin adenine dinucleotide oxidized ⇌ Trans-Dec-2-enoyl-CoA + Flavin adenine dinucleotide reduced  (cytosol)
   Genes: WP_074231616.1

18. Acetyl-CoA C-acyltransferase (dodecanoyl-CoA) (r) (ACACT6r), EC 2.3.1.9
   Acetyl-CoA + Dodecanoyl-CoA (n-C12:0CoA) ⇌ 3-Oxotetradecanoyl-CoA + Coenzyme A  (cytosol)
   Genes: WP_074228605.1

19. 3-hydroxyacyl-CoA dehydrogenase (3-oxotetradecanoyl-CoA) (HACD6), EC 1.1.1.35
   3-Oxotetradecanoyl-CoA + H+ + Nicotinamide adenine dinucleotide - reduced ⇌ (S)-3-Hydroxytetradecanoyl-CoA + Nicotinamide adenine dinucleotide  (cytosol)
   Genes: WP_074228609.1 or WP_074231695.1

20. 3-hydroxyacyl-CoA dehydratase (3-hydroxytetradecanoyl-CoA) (ECOAH6), EC 4.2.1.74
   (S)-3-Hydroxytetradecanoyl-CoA ⇌ H2O + Trans-Tetradec-2-enoyl-CoA  (cytosol)
   Genes: WP_074230346.1

21. Acyl-CoA dehydrogenase (tetradecanoyl-CoA) (ACOAD6f), EC 1.3.99.3
   Flavin adenine dinucleotide oxidized + Tetradecanoyl-CoA (n-C14:0CoA) ⇌ Flavin adenine dinucleotide reduced + Trans-Tetradec-2-enoyl-CoA  (cytosol)
   Genes: WP_074231616.1

22. 3-cis-2-trans-enoyl-CoA isomerase (CTECOAI6), EC 5.3.3.8
   Tetradecenoyl-CoA (n-C14:1CoA) ⇌ Trans-Tetradec-2-enoyl-CoA  (cytosol)
   Genes: WP_074230346.1

23. Acetyl-CoA C-acyltransferase (tetradecanoyl-CoA) (r) (ACACT7r), EC 2.3.1.9
   Acetyl-CoA + Tetradecanoyl-CoA (n-C14:0CoA) ⇌ 3-Oxohexadecanoyl-CoA + Coenzyme A  (cytosol)
   Genes: WP_074228605.1

24. 3-hydroxyacyl-CoA dehydrogenase (3-oxohexadecanoyl-CoA) (HACD7), EC 1.1.1.35
   3-Oxohexadecanoyl-CoA + H+ + Nicotinamide adenine dinucleotide - reduced ⇌ (S)-3-Hydroxyhexadecanoyl-CoA + Nicotinamide adenine dinucleotide  (cytosol)
   Genes: WP_074228609.1 or WP_074231695.1

25. 3-hydroxyacyl-CoA dehydratase (3-hydroxyhexadecanoyl-CoA) (ECOAH7), EC 4.2.1.74
   (S)-3-Hydroxyhexadecanoyl-CoA ⇌ H2O + Trans-Hexadec-2-enoyl-CoA  (cytosol)
   Genes: WP_074230346.1

26. Acyl-CoA dehydrogenase (hexadecanoyl-CoA) (ACOAD7f), EC 1.3.99.3
   Flavin adenine dinucleotide oxidized + Palmitoyl-CoA (n-C16:0CoA) ⇌ Flavin adenine dinucleotide reduced + Trans-Hexadec-2-enoyl-CoA  (cytosol)
   Genes: WP_074231616.1

27. 3-cis-2-trans-enoyl-CoA isomerase (CTECOAI7), EC 5.3.3.8
   Hexadecenoyl-CoA (n-C16:1CoA) ⇌ Trans-Hexadec-2-enoyl-CoA  (cytosol)
   Genes: WP_074230346.1

28. Acetyl-CoA carboxylase (ACCOAC), EC 6.4.1.2
   Acetyl-CoA + ATP + Bicarbonate → ADP + H+ + Malonyl-CoA + Phosphate  (cytosol)
   Genes: WP_074230610.1 and WP_074232090.1 and WP_074232091.1 and WP_074232107.1

29. Malonyl-CoA-ACP transacylase (MCOATA), EC 2.3.1.86
   Acyl carrier protein + Malonyl-CoA ⇌ Coenzyme A + Malonyl-[acyl-carrier protein]  (cytosol)
   Genes: WP_074230916.1 or (WP_002976354.1 and WP_074230916.1)

30. Beta-ketoacyl-ACP synthase (KAS14), EC 2.3.1.86
   Acetyl-ACP + H+ + Malonyl-[acyl-carrier protein] → Acyl carrier protein + Acetoacetyl-ACP + CO2  (cytosol)
   Genes: WP_074230300.1 or WP_074230320.1 or WP_074230329.1 or WP_074230799.1 or WP_074232019.1 or WP_074232342.1 or (WP_074228118.1 and WP_074230799.1)

31. Acetyl-CoA ACP transacylase (ACOATA), EC 2.3.1.86
   Acyl carrier protein + Acetyl-CoA ⇌ Acetyl-ACP + Coenzyme A  (cytosol)
   Genes: WP_074228118.1 or WP_074230320.1 or WP_074230329.1 or WP_074232019.1 or WP_074232342.1 or (WP_002976354.1 and WP_074232342.1)

32. Beta-ketoacyl-ACP synthase (2) (KAS15), EC 2.3.1.180
   Acetyl-CoA + H+ + Malonyl-[acyl-carrier protein] → Acetoacetyl-ACP + CO2 + Coenzyme A  (cytosol)
   Genes: WP_074230300.1 or WP_074230320.1 or WP_074232019.1 or WP_074232342.1 or (WP_074228118.1 and WP_074230799.1)

33. 3-hydroxy-myristoyl-ACP synthesis (KAS16)
   Dodecanoyl-ACP (n-C12:0ACP) + 2 H+ + Malonyl-[acyl-carrier protein] + Nicotinamide adenine dinucleotide phosphate - reduced → (R)-3-Hydroxytetradecanoyl-[acyl-carrier protein] + Acyl carrier protein + CO2 + Nicotinamide adenine dinucleotide phosphate  (cytosol)
   Genes: (WP_074230329.1 and WP_074230566.1) or (WP_074230566.1 and WP_074232019.1) or (WP_074228118.1 and WP_074229866.1 and WP_074230799.1) or (WP_074228118.1 and WP_074230566.1 and WP_074230799.1)

34. Malonyl-ACP decarboxylase (MACPD), EC 4.1.1.87
   H+ + Malonyl-[acyl-carrier protein] → Acetyl-ACP + CO2  (cytosol)
   Genes: WP_074230320.1 or WP_074230329.1 or WP_074230799.1 or WP_074232019.1 or WP_074232342.1

35. Acyl-CoA dehydrogenase (dodecanoyl-CoA) (ACOAD5f), EC 1.3.99.3
   Dodecanoyl-CoA (n-C12:0CoA) + Flavin adenine dinucleotide oxidized → Trans-Dodec-2-enoyl-CoA + Flavin adenine dinucleotide reduced  (cytosol)
   Genes: WP_074231616.1

36. 3-hydroxyacyl-CoA dehydratase (3-hydroxydodecanoyl-CoA) (ECOAH5), EC 4.2.1.74
   (S)-3-Hydroxydodecanoyl-CoA ⇌ Trans-Dodec-2-enoyl-CoA + H2O  (cytosol)
   Genes: WP_074230346.1

37. Acyl-CoA dehydrogenase (octadecanoyl-CoA) (ACOAD8f)
   Flavin adenine dinucleotide oxidized + Stearoyl-CoA (n-C18:0CoA) ⇌ Flavin adenine dinucleotide reduced + Trans-Octadec-2-enoyl-CoA  (cytosol)
   Genes: WP_074231616.1

38. 3-cis-2-trans-enoyl-CoA isomerase (CTECOAI8), EC 5.3.3.8
   Octadecenoyl-CoA (n-C18:1CoA) ⇌ Trans-Octadec-2-enoyl-CoA  (cytosol)
   Genes: WP_074230346.1

39. 3-hydroxyacyl-CoA dehydratase (3-hydroxyoctadecanoyl-CoA) (ECOAH8), EC 4.2.1.134
   (S)-3-Hydroxyoctadecanoyl-CoA ⇌ H2O + Trans-Octadec-2-enoyl-CoA  (cytosol)
   Genes: WP_074230346.1

40. 3-hydroxyacyl-CoA dehydrogenase (3-oxooctadecanoyl-CoA), peroxisomal (HACD8), EC 1.1.1.35
   3-Oxooctadecanoyl-CoA + H+ + Nicotinamide adenine dinucleotide - reduced ⇌ (S)-3-Hydroxyoctadecanoyl-CoA + Nicotinamide adenine dinucleotide  (cytosol)
   Genes: WP_074231695.1

41. Acetyl-CoA C-acyltransferase (decanoyl-CoA) (r) (ACACT5r), EC 2.3.1.9
   3-Oxododecanoyl-CoA + Coenzyme A → Acetyl-CoA + Decanoyl-CoA (n-C10:0CoA)  (cytosol)
   Genes: WP_074228605.1

42. CDP-Diacylglycerol pyrophostatase (Ecoli) (CDAPPA_EC)
   H2O + 0.02 CDPdiacylglycerol (E coli) → CMP + 2 H+ + 0.02 Phosphatidate (E.coli)  (cytosol)

43. CDP-Diacylglycerol synthetase (Ecoli) (DASYN_EC)
   CTP + H+ + 0.02 Phosphatidate (E.coli) ⇌ Diphosphate + 0.02 CDPdiacylglycerol (E coli)  (cytosol)
   Genes: WP_074230819.1

44. 3-hydroxyacyl-CoA dehydrogenase (3-oxododecanoyl-CoA) (HACD5), EC 1.1.1.35
   3-Oxododecanoyl-CoA + H+ + Nicotinamide adenine dinucleotide - reduced ⇌ (S)-3-Hydroxydodecanoyl-CoA + Nicotinamide adenine dinucleotide  (cytosol)
   Genes: WP_074228609.1 or WP_074231695.1

45. 3-hydroxyacyl-CoA dehydrogenase (3-oxododecanoyl-CoA) (HACD5i), EC 1.1.1.35
   (S)-3-Hydroxydodecanoyl-CoA + Nicotinamide adenine dinucleotide → 3-Oxododecanoyl-CoA + H+ + Nicotinamide adenine dinucleotide - reduced  (cytosol)